L-threonine degradation via oxydo-reductase pathway in Pedobacter puniceus

Class: Amino-acid degradation. Proteins placed by automatic annotation (unreviewed entries).

Sub-pathway: glycine from L-threonine
Step 2 of 2: glycine C-acetyltransferase (EC 2.3.1.29). Genes: kbl (GJJ64_08485, A0A7K0FPP5)
  glycine + acetyl-CoA = (2S)-2-amino-3-oxobutanoate + CoA [RHEA:20736]
